AGORA2 Corynebacterium provencense DSM 101074, a genome-scale metabolic model of Corynebacterium provencense DSM 101074: subsystems with one or two reactions

Benzoate degradation
- 5-Oxo-4,5-dihydrofuran-2-acetate + H2O → 3-Oxoadipate + H+ in the cytosol. 3-oxoadipate enol-lactone hydrolase (EC 3.1.1.24), encoded by BN3906_RS11440.
- 3-Oxoadipate + Succinyl-CoA → 3-Oxoadipyl-CoA + Succinate in the cytosol. 3-oxoadipate CoA-transferase (EC 2.8.3.6), encoded by BN3906_RS05435 or BN3906_RS05430.

Aminobenzoate degradation
- 4-nitrophenyl phosphate(2-) + H2O → H+ + phosphate + 4-Hydroxynitrobenzene, p-Nitrophenol in the cytosol. 4-Nitrophenyl phosphate phosphohydrolase (EC 3.1.3.1, 3.1.3.2, 3.1.3.41), encoded by BN3906_RS06150 or (BN3906_RS13815 or BN3906_RS09140).
- Benzamide + H2O → benzoate + Ammonium in the cytosol. Acylamide aminohydrolase (EC 3.5.1.4), encoded by BN3906_RS07315.

Pentose and glucuronate interconversions
- L-arabinitol + NADP+ ⇌ L-arabinose + H+ + NADPH in the cytosol. L-arabinitol:NADP oxidoreductase (EC 1.1.1.21), encoded by BN3906_RS13490 or BN3906_RS10545.
- H2O + 2 NAD+ + UDPglucose ⇌ 3 H+ + 2 NADH + UDP-D-glucuronate in the cytosol. UDPglucoseNAD+ oxidoreductase (EC 1.1.1.22), encoded by BN3906_RS08595.

Glutathione metabolism
- L-cysteinylglycine + H2O → L-cysteine + Glycine in the cytosol. Alanyl Aminopeptidase (Cys-Gly) (EC 3.4.11.1, 3.4.11.2, 3.4.11.23, 3.4.13.-, 3.4.13.18), encoded by (BN3906_RS00590 or BN3906_RS01545 or BN3906_RS03565) or (BN3906_RS12655 or BN3906_RS01440) or BN3906_RS11840 or BN3906_RS04305.
- L-cysteinylglycine + L-glutamate → Reduced glutathione + H2O in the cytosol. Gamma-glutamyltransferase (EC 2.3.2.2), no gene assigned.

Nucleotide sugar metabolism
- dTTP + D-Glucose 1-phosphate + H+ → dTDP-glucose(2-) + Diphosphate in the cytosol. Glucose-1-Phosphate Thymidylyltransferase (EC 2.7.7.24), encoded by BN3906_RS04095.
- dTDP-glucose(2-) → dTDP-4-dehydro-6-deoxy-alpha-D-glucose(2-) + H2O in the cytosol. DTDPglucose 4, 6-Dehydratase (EC 4.2.1.46), encoded by BN3906_RS04105.

Galactose metabolism
- D-Glucose 1-phosphate + H+ + UTP ⇌ Diphosphate + UDPglucose in the cytosol. UTP-Glucose-1-Phosphate Uridylyltransferase (EC 2.7.7.9), encoded by BN3906_RS02115.
- UDPglucose ⇌ UDP-D-galactose(2-) in the cytosol. UDPglucose 4-Epimerase (EC 5.1.3.2), encoded by BN3906_RS00170.

Tetrahydrobiopterin metabolism
- GTP + H2O → 7,8-dihydroneopterin 3-triphosphate(4-) + Formate + H+ in the cytosol. GTP Cyclohydrolase I (EC 3.5.4.16), encoded by BN3906_RS07825.

Ascorbate and aldarate metabolism
- L-ascorbate + H+ ⇌ L-xylo-Hexulonolactone in the cytosol. L-gulono-1,4-lactone oxidase (EC 1.1.3.8), encoded by BN3906_RS12355.
- L-gulono-1,4-lactone + O2 → Hydrogen peroxide + L-xylo-Hexulonolactone in the cytosol. L-gulono-1,4-lactone oxidase (EC 1.1.3.8), encoded by BN3906_RS12355.

Miscellaneous
- CO2 + H2O ⇌ H+ + Bicarbonate in the cytosol. Carboxylic Acid Dissociation (EC 4.2.1.1), encoded by BN3906_RS07950.

Geraniol degradation
- 3-Hydroxy-3-(4-methylpent-3-en-1-yl)glutaryl-CoA ⇌ 7-Methyl-3-oxo-6-octenoyl-CoA + Acetate in the cytosol. 3-hydroxy-3-(4-methylpent-3-en-1-yl)glutaryl-CoA acetate-lyase, encoded by BN3906_RS02200.

Biosynthesis of siderophore group nonribosomal peptides
- H2O + Isochorismate → 2,3-Dihydro-2,3-dihydroxybenzoate + Pyruvate in the cytosol. isochorismatase (EC 3.3.2.1), encoded by BN3906_RS01940.

Nitrogen metabolism
- NADH + 2 Nitric oxide + 2 O2 → H+ + NAD+ + 2 Nitrate in the cytosol. nitric oxide dioxygenase (EC 1.14.12.17), encoded by BN3906_RS07875.
- NADPH + 2 Nitric oxide + 2 O2 → H+ + NADP+ + 2 Nitrate in the cytosol. nitric oxide dioxygenase (EC 1.14.12.17), encoded by BN3906_RS07875.

Oxidative phosphorylation
- H2O + Diphosphate → H+ + 2 phosphate in the cytosol. Inorganic Diphosphatase (EC 3.6.1.1), encoded by BN3906_RS07795.

Others
- NADP+ + Protein dithiol ⇌ H+ + NADPH + Protein disulfide in the cytosol. NADPH protein-disulfide oxidoreductase, encoded by BN3906_RS01480 or BN3906_RS00610 or BN3906_RS12555 or BN3906_RS08625.
- H2O + Peptide-L-methionine + Oxidized thioredoxin ⇌ Peptide-L-methionine (R)-S-oxide + Reduced thioredoxin in the cytosol. Peptide-methionine thioredoxin-disulfide S-oxidoreductase, encoded by BN3906_RS00050.

Methane metabolism
- (2R)-O-phospho-3-sulfolactic acid ⇌ H+ + Phosphoenolpyruvate + Sulfite in the cytosol. (2R)-O-phospho-3-sulfolactate sulfo-lyase (EC 4.4.1.19), encoded by BN3906_RS00425.

Lipoate metabolism
- ATP + Lipoate ⇌ lipoyl-AMP(1-) + Diphosphate in the cytosol. RE1944 (EC 2.3.1.65), encoded by BN3906_RS10170.

Plant polysaccharide degradation
- H2O + Sucrose → D-Fructose + D-glucose in the cytosol. sucrose hydrolyzing enzyme (EC 3.2.1.26), encoded by BN3906_RS01430.

Lipopolysaccharide biosynthesis
- dTDP-4-dehydro-6-deoxy-L-mannose(2-) + H+ + NADPH ⇌ dTDP-L-rhamnose + NADP+ in the cytosol. dTDP-4-dehydrorhamnose reductase, reversible (EC 1.1.1.133), encoded by BN3906_RS02555.